# Metabolism of xenobiotics by cytochrome P450 - Chlamydotis macqueenii (Macqueen's bustard)
KEGG pathway cmac00980
Organism: Chlamydotis macqueenii (Macqueen's bustard) (Eukaryotes > Animals > Birds > other Neoaves)
The steps and any description are KEGG's general ones. This genome's genes are matched to them by orthology.
Class: Metabolism > Xenobiotics biodegradation and metabolism

## Reactions
(1R,2S)-Naphthalene 1,2-oxide => (1R)-Hydroxy-(2R)-glutathionyl-1,2-dihydronaphthalene. (1R,2S)-Naphthalene 1,2-oxide + Glutathione <=> (1R)-Hydroxy-(2R)-glutathionyl-1,2-dihydronaphthalene (R07002, EC 2.5.1.18). Catalysed by glutathione S-transferase: 104474831, MGST3 (104473925), 104474196, GSTO1 (104479553), MGST2 (104475881), 104472947, MGST1 (104481330), 104474202, 104486797, 104473721, 104473670; glutathione S-transferase kappa 1: GSTK1 (104474005).
(1R,2S)-Naphthalene 1,2-oxide => 1,2-Dihydronaphthalene-1,2-diol. (1R,2S)-Naphthalene 1,2-oxide + H2O <=> 1,2-Dihydronaphthalene-1,2-diol (R07013, EC 3.3.2.9). Catalysed by microsomal epoxide hydrolase: 104486566, EPHX1 (104481879).
(1S,2R)-Naphthalene 1,2-oxide => (1R)-Glutathionyl-(2R)-hydroxy-1,2-dihydronaphthalene. (1S,2R)-Naphthalene 1,2-oxide + Glutathione <=> (1R)-Glutathionyl-(2R)-hydroxy-1,2-dihydronaphthalene (R07003, EC 2.5.1.18). Catalysed by glutathione S-transferase: 104474831, MGST3, 104474196, GSTO1, MGST2, 104472947, MGST1, 104474202, 104486797, 104473721, 104473670; glutathione S-transferase kappa 1: GSTK1.
(1S,2R)-Naphthalene 1,2-oxide => (1S)-Hydroxy-(2S)-glutathionyl-1,2-dihydronaphthalene. (1S,2R)-Naphthalene 1,2-oxide + Glutathione <=> (1S)-Hydroxy-(2S)-glutathionyl-1,2-dihydronaphthalene (R07004, EC 2.5.1.18). Catalysed by glutathione S-transferase: 104474831, MGST3, 104474196, GSTO1, MGST2, 104472947, MGST1, 104474202, 104486797, 104473721, 104473670; glutathione S-transferase kappa 1: GSTK1.
(1S,2R)-Naphthalene 1,2-oxide => 1,2-Dihydronaphthalene-1,2-diol. (1S,2R)-Naphthalene 1,2-oxide + H2O <=> 1,2-Dihydronaphthalene-1,2-diol (R07014, EC 3.3.2.9). Catalysed by microsomal epoxide hydrolase: 104486566, EPHX1.
1-Nitronaphthalene-7,8-oxide => 1-Nitro-7-hydroxy-8-glutathionyl-7,8-dihydronaphthalene. 1-Nitronaphthalene-7,8-oxide + Glutathione <=> 1-Nitro-7-hydroxy-8-glutathionyl-7,8-dihydronaphthalene (R07023, EC 2.5.1.18). Catalysed by glutathione S-transferase: 104474831, MGST3, 104474196, GSTO1, MGST2, 104472947, MGST1, 104474202, 104486797, 104473721, 104473670; glutathione S-transferase kappa 1: GSTK1.
1-Nitronaphthalene-7,8-oxide => 1-Nitro-7-glutathionyl-8-hydroxy-7,8-dihydronaphthalene. 1-Nitronaphthalene-7,8-oxide + Glutathione <=> 1-Nitro-7-glutathionyl-8-hydroxy-7,8-dihydronaphthalene (R07024, EC 2.5.1.18). Catalysed by glutathione S-transferase: 104474831, MGST3, 104474196, GSTO1, MGST2, 104472947, MGST1, 104474202, 104486797, 104473721, 104473670; glutathione S-transferase kappa 1: GSTK1.
1-Nitronaphthalene-5,6-oxide => 1-Nitro-5-hydroxy-6-glutathionyl-5,6-dihydronaphthalene. 1-Nitronaphthalene-5,6-oxide + Glutathione <=> 1-Nitro-5-hydroxy-6-glutathionyl-5,6-dihydronaphthalene (R07025, EC 2.5.1.18). Catalysed by glutathione S-transferase: 104474831, MGST3, 104474196, GSTO1, MGST2, 104472947, MGST1, 104474202, 104486797, 104473721, 104473670; glutathione S-transferase kappa 1: GSTK1.
1-Nitronaphthalene-5,6-oxide => 1-Nitro-5-glutathionyl-6-hydroxy-5,6-dihydronaphthalene. 1-Nitronaphthalene-5,6-oxide + Glutathione <=> 1-Nitro-5-glutathionyl-6-hydroxy-5,6-dihydronaphthalene (R07026, EC 2.5.1.18). Catalysed by glutathione S-transferase: 104474831, MGST3, 104474196, GSTO1, MGST2, 104472947, MGST1, 104474202, 104486797, 104473721, 104473670; glutathione S-transferase kappa 1: GSTK1.
1-Nitronaphthalene-5,6-oxide => 1-Nitro-5,6-dihydroxy-dihydronaphthalene. 1-Nitronaphthalene-5,6-oxide + H2O <=> 1-Nitro-5,6-dihydroxy-dihydronaphthalene (R07027, EC 3.3.2.9). Catalysed by microsomal epoxide hydrolase: 104486566, EPHX1.
Bromobenzene-3,4-oxide => 3,4-Dihydro-3-hydroxy-4-S-glutathionyl bromobenzene. Bromobenzene-3,4-oxide + Glutathione <=> 3,4-Dihydro-3-hydroxy-4-S-glutathionyl bromobenzene (R07069, EC 2.5.1.18). Catalysed by glutathione S-transferase: 104474831, MGST3, 104474196, GSTO1, MGST2, 104472947, MGST1, 104474202, 104486797, 104473721, 104473670; glutathione S-transferase kappa 1: GSTK1.
Bromobenzene-3,4-oxide => Bromobenzene-3,4-dihydrodiol. Bromobenzene-3,4-oxide + H2O <=> Bromobenzene-3,4-dihydrodiol (R07071, EC 3.3.2.9). Catalysed by microsomal epoxide hydrolase: 104486566, EPHX1.
Bromobenzene-2,3-oxide => 2,3-Dihydro-2-S-glutathionyl-3-hydroxy bromobenzene. Bromobenzene-2,3-oxide + Glutathione <=> 2,3-Dihydro-2-S-glutathionyl-3-hydroxy bromobenzene (R07070, EC 2.5.1.18). Catalysed by glutathione S-transferase: 104474831, MGST3, 104474196, GSTO1, MGST2, 104472947, MGST1, 104474202, 104486797, 104473721, 104473670; glutathione S-transferase kappa 1: GSTK1.
Bromobenzene-2,3-oxide => Bromobenzene-2,3-dihydrodiol. Bromobenzene-2,3-oxide + H2O <=> Bromobenzene-2,3-dihydrodiol (R07072, EC 3.3.2.9). Catalysed by microsomal epoxide hydrolase: 104486566, EPHX1.
Benzo[a]pyrene-7,8-oxide => Benzo[a]pyrene-7,8-dihydrodiol. Benzo[a]pyrene-7,8-oxide + H2O <=> Benzo[a]pyrene-7,8-dihydrodiol (R07082, EC 3.3.2.9). Catalysed by microsomal epoxide hydrolase: 104486566, EPHX1.
Benzo[a]pyrene-7,8-dihydrodiol => 7,8-Dihydro-7-hydroxy-8-S-glutathionyl-benzo[a]pyrene. Benzo[a]pyrene-7,8-dihydrodiol + Glutathione <=> 7,8-Dihydro-7-hydroxy-8-S-glutathionyl-benzo[a]pyrene + H2O (R07084, EC 2.5.1.18). Catalysed by glutathione S-transferase: 104474831, MGST3, 104474196, GSTO1, MGST2, 104472947, MGST1, 104474202, 104486797, 104473721, 104473670; glutathione S-transferase kappa 1: GSTK1.
Benzo[a]pyrene-4,5-oxide => 4,5-Dihydro-4-hydroxy-5-S-glutathionyl-benzo[a]pyrene. Benzo[a]pyrene-4,5-oxide + Glutathione <=> 4,5-Dihydro-4-hydroxy-5-S-glutathionyl-benzo[a]pyrene (R07083, EC 2.5.1.18). Catalysed by glutathione S-transferase: 104474831, MGST3, 104474196, GSTO1, MGST2, 104472947, MGST1, 104474202, 104486797, 104473721, 104473670; glutathione S-transferase kappa 1: GSTK1.
2,2-Dichloroacetaldehyde => S-(2,2-Dichloro-1-hydroxy)ethyl glutathione. 2,2-Dichloroacetaldehyde + Glutathione <=> S-(2,2-Dichloro-1-hydroxy)ethyl glutathione (R07091, EC 2.5.1.18). Catalysed by glutathione S-transferase: 104474831, MGST3, 104474196, GSTO1, MGST2, 104472947, MGST1, 104474202, 104486797, 104473721, 104473670; glutathione S-transferase kappa 1: GSTK1.
1,1-Dichloroethylene epoxide => 2-(S-Glutathionyl)acetyl chloride. 1,1-Dichloroethylene epoxide + Glutathione <=> 2-(S-Glutathionyl)acetyl chloride + Hydrochloric acid (R07092, EC 2.5.1.18). Catalysed by glutathione S-transferase: 104474831, MGST3, 104474196, GSTO1, MGST2, 104472947, MGST1, 104474202, 104486797, 104473721, 104473670; glutathione S-transferase kappa 1: GSTK1.
2-(S-Glutathionyl)acetyl chloride => 2-(S-Glutathionyl)acetyl glutathione. 2-(S-Glutathionyl)acetyl chloride + Glutathione <=> 2-(S-Glutathionyl)acetyl glutathione + Hydrochloric acid (R07094, EC 2.5.1.18). Catalysed by glutathione S-transferase: 104474831, MGST3, 104474196, GSTO1, MGST2, 104472947, MGST1, 104474202, 104486797, 104473721, 104473670; glutathione S-transferase kappa 1: GSTK1.
Chloroacetyl chloride => S-(2-Chloroacetyl)glutathione. Chloroacetyl chloride + Glutathione <=> S-(2-Chloroacetyl)glutathione + Hydrochloric acid (R07093, EC 2.5.1.18). Catalysed by glutathione S-transferase: 104474831, MGST3, 104474196, GSTO1, MGST2, 104472947, MGST1, 104474202, 104486797, 104473721, 104473670; glutathione S-transferase kappa 1: GSTK1.
Chloral hydrate => Trichloroethanol. Chloral hydrate + NADH + H+ <=> Trichloroethanol + NAD+ + H2O (R07105, EC 1.1.1.1). Catalysed by S-(hydroxymethyl)glutathione dehydrogenase / alcohol dehydrogenase: ADH5 (104476138); alcohol dehydrogenase 1/7: 104474041, 104482386.
Trichloroethanol <=> Trichloroethanol glucuronide. Trichloroethanol + UDP-glucuronate <=> Trichloroethanol glucuronide + UDP (R07106, EC 2.4.1.17). Catalysed by glucuronosyltransferase: UGT1A1 (104478524), 104480048, 104480831, 104480832.
Trichloroethene => S-(1,2-Dichlorovinyl)glutathione. Trichloroethene + Glutathione <=> S-(1,2-Dichlorovinyl)glutathione + Hydrochloric acid (R07100, EC 2.5.1.18). Catalysed by glutathione S-transferase: 104474831, MGST3, 104474196, GSTO1, MGST2, 104472947, MGST1, 104474202, 104486797, 104473721, 104473670; glutathione S-transferase kappa 1: GSTK1.
2-Bromoacetaldehyde => S-(Formylmethyl)glutathione. 2-Bromoacetaldehyde + Glutathione <=> S-(Formylmethyl)glutathione + Hydrobromic acid (R07116, EC 2.5.1.18). Catalysed by glutathione S-transferase: 104474831, MGST3, 104474196, GSTO1, MGST2, 104472947, MGST1, 104474202, 104486797, 104473721, 104473670; glutathione S-transferase kappa 1: GSTK1.
1,2-Dibromoethane => Glutathione episulfonium ion. 1,2-Dibromoethane + Glutathione + H+ <=> Glutathione episulfonium ion + 2 Hydrobromic acid (R07113, EC 2.5.1.18). Catalysed by glutathione S-transferase: 104474831, MGST3, 104474196, GSTO1, MGST2, 104472947, MGST1, 104474202, 104486797, 104473721, 104473670; glutathione S-transferase kappa 1: GSTK1.
Aflatoxin B1-exo-8,9-epoxide => Aflatoxin B1exo-8,9-epoxide-GSH. Aflatoxin B1-exo-8,9-epoxide + Glutathione <=> Aflatoxin B1exo-8,9-epoxide-GSH (R09409, EC 2.5.1.18). Catalysed by glutathione S-transferase: 104474831, MGST3, 104474196, GSTO1, MGST2, 104472947, MGST1, 104474202, 104486797, 104473721, 104473670; glutathione S-transferase kappa 1: GSTK1.
Aflatoxin B1-exo-8,9-epoxide => Aflatoxin B1 diol. Aflatoxin B1-exo-8,9-epoxide + H2O <=> Aflatoxin B1 diol (R09410, EC 3.3.2.9). Catalysed by microsomal epoxide hydrolase: 104486566, EPHX1.
Aflatoxin B1 dialdehyde <=> 1,2,3,4-Tetrahydro-alpha,7-dihydroxy-beta-(hydroxymethyl)-9-methoxy-3,4-dioxocyclopenta[c][1]benzopyran-6-propanal (R09412). Catalysed by aflatoxin B1 aldehyde reductase: AKR7A2 (104479602).
1,2,3,4-Tetrahydro-alpha,7-dihydroxy-beta-(hydroxymethyl)-9-methoxy-3,4-dioxocyclopenta[c][1]benzopyran-6-propanal <=> 6-[2,3-Dihydroxy-1-(hydroxymethyl)propyl]-1,2-dihydro-7-hydroxy-9-methoxy-cyclopenta[c][1]benzopyran-3,4-dione (R09414). Catalysed by aflatoxin B1 aldehyde reductase: AKR7A2.
Aflatoxin B1 dialdehyde <=> alpha-(1,2-Dihydroxyethyl)-1,2,3,4-tetrahydro-7-hydroxy-9-methoxy-3,4-dioxocyclopenta[c][1]benzopyran-6-acetaldehyde (R09413). Catalysed by aflatoxin B1 aldehyde reductase: AKR7A2.
alpha-(1,2-Dihydroxyethyl)-1,2,3,4-tetrahydro-7-hydroxy-9-methoxy-3,4-dioxocyclopenta[c][1]benzopyran-6-acetaldehyde <=> 6-[2,3-Dihydroxy-1-(hydroxymethyl)propyl]-1,2-dihydro-7-hydroxy-9-methoxy-cyclopenta[c][1]benzopyran-3,4-dione (R09415). Catalysed by aflatoxin B1 aldehyde reductase: AKR7A2.
1a,11b-Dihydro-4,9-dimethylbenz[a]anthra[3,4-b]oxirene => trans-3,4-Dihydro-3,4-dihydroxy-7,12-dimethylbenz[a]anthracene. 1a,11b-Dihydro-4,9-dimethylbenz[a]anthra[3,4-b]oxirene + H2O <=> trans-3,4-Dihydro-3,4-dihydroxy-7,12-dimethylbenz[a]anthracene (R09417, EC 3.3.2.9). Catalysed by microsomal epoxide hydrolase: 104486566, EPHX1.
4-(N-Nitrosomethylamino)-1-(3-pyridyl)-1-butanone => 4-(Methylnitrosamino)-1-(3-pyridyl)-1-butanol. 4-(N-Nitrosomethylamino)-1-(3-pyridyl)-1-butanone + NADPH + H+ <=> 4-(Methylnitrosamino)-1-(3-pyridyl)-1-butanol + NADP+ (R09420, EC 1.1.1.146, 1.1.1.184). Catalysed by carbonyl reductase 1: CBR1 (104480642); corticosteroid 11-beta-dehydrogenase isozyme 1: HSD11B1 (104478145), 104480284, HSD11B1L (104474546).
Links 4-(Methylnitrosamino)-1-(3-pyridyl)-1-butanol and 4-(Methylnitrosamino)-1-(3-pyridyl)-1-butanol glucuronide. 4-(Methylnitrosamino)-1-(3-pyridyl)-1-butanol + UDP-glucuronate <=> 4-(Methylnitrosamino)-1-(3-pyridyl)-1-butanol glucuronide + UDP (R09426, EC 2.4.1.17). Catalysed by glucuronosyltransferase: UGT1A1, 104480048, 104480831, 104480832.
Links 4-(Methylnitrosamino)-1-(3-pyridyl)-1-butanol and NNAL-N-glucuronide. 4-(Methylnitrosamino)-1-(3-pyridyl)-1-butanol + UDP-glucuronate <=> NNAL-N-glucuronide + UDP (R09427, EC 2.4.1.17). Catalysed by glucuronosyltransferase: UGT1A1, 104480048, 104480831, 104480832.
7,12-Dimethylbenz[a]anthracene 5,6-oxide => trans-5,6-Dihydro-5,6-dihydroxy-7,12-dimethylbenz[a]anthracene. 7,12-Dimethylbenz[a]anthracene 5,6-oxide + H2O <=> trans-5,6-Dihydro-5,6-dihydroxy-7,12-dimethylbenz[a]anthracene (R09443, EC 3.3.2.9). Catalysed by microsomal epoxide hydrolase: 104486566, EPHX1.
